Organism: Brassica napus
Source: MapMan bin assignment (PLAZA 5.0)

Cryptochrome-mediated photoperception (77):
A01p03950, A01p31360, A02p15520, A02p18900, A02p37560, A03p16500, A03p64340, A04p02900, A04p06720, A05p02820, A05p16620, A05p40860, A06p06760, A06p07070, A06p14450, A06p26890, A06p33300, A06p35620, A06p39090, A07p02420, A07p08700, A07p23690, A07p35340, A07p39690, A08p16750,
A08p22180, A08p26970, A08p34180, A08p36960, A09p06390, A09p07780, A09p11810, A09p29920, A09p50690, A09p65200, A10p02840, C01p04260, C01p39950, C02p25630, C02p31430, C02p56660, C03p19400, C03p59080, C03p72930, C03p80130, C03p85700, C04p03430, C04p34560, C04p40200, C05p02590,
C05p08250, C05p08560, C05p16660, C05p59960, C06p17150, C06p24510, C06p24830, C06p40910, C06p47980, C07p04550, C07p13530, C07p39250, C07p42930, C07p61740, C07p61760, C08p01100, C08p13410, C08p28020, C08p33390, C08p49140, C09p07080, C09p07120, C09p08680, C09p13910, C09p22470,
C09p29420, C09p37790

Phototropin-mediated photoperception (29):
A02p07940, A02p33190, A03p12390, A03p17090, A05p14950, A06p10250, A06p26920, A06p43390, A08p11130, A08p30180, A09p24050, A10p16050, A10p31950, C02p01830, C02p13580, C02p51000, C03p14540, C03p20190, C03p67140, C04p20000, C05p12030, C05p17200, C05p17210, C07p33580, C08p16570,
C08p18940, C09p30930, C09p50040, C09p72660

Zeitlupe-mediated photoperception (8):
A07p01720, A07p01730, A07p01740, A09p41970, C05p21880, C07p03580, C07p03590, C07p03660

PLP-mediated photoperception (2):
A06p43540, C07p33320

MapMan bin: External stimuli response > light > UV-A/blue light
Identifier: 26.1.2
Parent bin: External stimuli response > light
Child terms with annotated genes: External stimuli response > light > UV-A/blue light > cryptochrome-mediated photoperception (77); External stimuli response > light > UV-A/blue light > phototropin-mediated photoperception (29); External stimuli response > light > UV-A/blue light > zeitlupe-mediated photoperception (8); External stimuli response > light > UV-A/blue light > PLP-mediated photoperception (2)
